Organism: Hujiaoplasma nucleasis zrk29, genome GCF_013745115.1 (Mycoplasmota); 4 of 6 orthologous groups of one pathway present.

- PpsA, Phosphoenolpyruvate synthase/pyruvate phosphate dikinase (COG0574; EC 2.7.9.1;EC 2.7.9.2): HF295_RS01980 (WP_312032171.1, 874 aa)
- PckG, Phosphoenolpyruvate carboxykinase, GTP-dependent (COG1274; EC 4.1.1.32): HF295_RS00010 (WP_312031789.1, 595 aa)
- FbpC, Fructose-1,6-bisphosphatase (COG3855; EC 3.1.3.11): HF295_RS03285 (WP_312032426.1, 660 aa)
- SuhB, Archaeal fructose-1,6-bisphosphatase (COG0483; EC 3.1.3.11): HF295_RS05650 (WP_312031208.1, 254 aa)
Not found in this genome: PckA (COG1866), Fbp (COG0158)

Pathway or system: Gluconeogenesis.
